Organism: Dioscorea rotundata

Inferred computationally, by protein orthology, from the curated rice pathway; names of forms and residue numbers follow that pathway's proteins.

Steps in order:

Step 1: Conversion of L-Val to KIV
Inputs: 2OG + L-Val
Outputs: KIV + L-Glu
Compartment: mitochondrial matrix
Catalysed by: LOC120269170, branched-chain-amino-acid:2-oxoglutarate transaminase activity (EC 2.6.1.42)
Where:
  2OG = 2-oxoglutarate(2-)
  L-Val = L-valine zwitterion
  KIV = 3-methyl-2-oxobutanoate
  L-Glu = L-glutamate(1-)
Next: step 2

Step 2: Conversion of KIV to ISB-CoA
Inputs: CoA-SH + KIV + NAD+
Outputs: CO2 + ISB-CoA + NADH
Compartment: mitochondrial matrix
Catalysed by: 2-oxoisovalerate dehydrogenase, obsolete branched-chain alpha-keto acid dehydrogenase activity (EC 1.2.1.25)
Where:
  CoA-SH = coenzyme A(4-)
  ISB-CoA = isobutyryl-CoA(4-)
  2-oxoisovalerate dehydrogenase = complex of Homologues of 2-oxoisovalerate dehydrogenase alpha subunit, LOC120277076
  Homologues of 2-oxoisovalerate dehydrogenase alpha subunit = any of LOC120270501, LOC120260413
Next: step 3

Step 3: Conversion of ISB-CoA to MACR-CoA
Inputs: FAD + ISB-CoA
Outputs: FADH2 + MACR-CoA
Compartment: mitochondrial matrix
Catalysed by: LOC120264503, 3-methylbutanoyl-CoA dehydrogenase activity (EC 1.3.8.4)
Where:
  MACR-CoA = methacrylyl-CoA(4-)
Next: step 4

Step 4: Conversion of MACR-CoA to 3-hydroxy-isobutyryl-CoA
Inputs: H2O + MACR-CoA
Outputs: 3-hydroxy-isobutyryl-CoA
Compartment: mitochondrial matrix
Catalysed by: LOC120258543, enoyl-CoA hydratase activity (EC 4.2.1.17)
Where:
  3-hydroxy-isobutyryl-CoA = 3-hydroxy-2-methylpropanoyl-CoA
Next: step 5

Step 5: Conversion of 3-hydroxy-isobutyryl-CoA to 3-hydroxy-isobutyrate
Inputs: H2O + 3-hydroxy-isobutyryl-CoA
Outputs: 3-hydroxy-isobutyrate + CoA-SH
Compartment: mitochondrial matrix
Catalysed by: LOC120259172, 3-hydroxyisobutyryl-CoA hydrolase activity (EC 3.1.2.4)
Where:
  3-hydroxy-isobutyrate = 3-hydroxyisobutyric acid
Next: step 6

Step 6: Conversion of 3-hydroxy-isobutyrate to methylmalonate-semialdehyde
Inputs: 3-hydroxy-isobutyrate + NAD+
Outputs: NADH + methylmalonate-semialdehyde
Compartment: mitochondrial matrix
Catalysed by: LOC120283628 [mitochondrial inner membrane], 3-hydroxyisobutyrate dehydrogenase activity (EC 1.1.1.31)
Where:
  methylmalonate-semialdehyde = (S)-methylmalonate semialdehyde
Next: step 7

Step 7: Conversion of methylmalonate-semialdehyde to Propionyl-CoA
Inputs: methylmalonate-semialdehyde + CoA-SH + NAD+
Outputs: PROP-CoA + CO2 + NADH
Compartment: mitochondrial matrix
Catalysed by: DRNTG_10190, methylmalonate-semialdehyde dehydrogenase (acylating, NAD+) activity (EC 1.2.1.27)
Where:
  PROP-CoA = propionyl-CoA(4-)

Participating genes (9): DRNTG_10190, LOC120258543, LOC120259172, LOC120260413, LOC120264503, LOC120269170, LOC120270501, LOC120277076, LOC120283628

These steps make up the pathway: Valine degradation
Plant Reactome R-DRO-1119479; GO: L-valine catabolic process (GO:0006574)

Part of: Amino acid catabolism